TAFA4
Organism: Macaca mulatta

Receptors in cell-cell communication lists:
- FPR1 (N-formyl peptide receptor 1 (Fragment)): listed by ConnectomeDB2025; inferred from the human pair; PMID 25109685
- NRXN1: listed by ConnectomeDB2025; inferred from the human pair; PMID 32706374